# F511_02279 targets

Organism: Dorcoceras hygrometricum
Source: PlantRegMap
Method: promoter motif matches that lie in conserved elements or pass the FunTFBS conservation filter

Targets with a functional binding site (FunTFBS) (24):
F511_22810 F511_02298 F511_20073 F511_20807 F511_01098 F511_05974 F511_14533 F511_18515 F511_10464 F511_05901 F511_00861 F511_23941 F511_02618 F511_34518 F511_15186 F511_16748 F511_32971 F511_03194 F511_06274 F511_20208 F511_04126 F511_31661 F511_38890 F511_12429

Targets with a motif in a conserved element (62):
F511_00124, F511_00321, F511_01232, F511_02379, F511_02575, F511_03003, F511_04581, F511_04597, F511_04786, F511_05063, F511_05994, F511_06847, F511_07458, F511_07736, F511_08282, F511_08764, F511_10640, F511_10725, F511_10923, F511_11874, F511_12230, F511_13030, F511_15389, F511_15445, F511_16443,
F511_16458, F511_17530, F511_17548, F511_17744, F511_18103, F511_18965, F511_19556, F511_20474, F511_22903, F511_22979, F511_23050, F511_23425, F511_23537, F511_23638, F511_24433, F511_24899, F511_25011, F511_25142, F511_27309, F511_29105, F511_29227, F511_29472, F511_30080, F511_30229, F511_30417,
F511_31061, F511_34211, F511_35518, F511_35616, F511_35676, F511_36509, F511_37196, F511_37605, F511_38276, F511_38607, F511_40000, F511_40237
